Organism: Zoysia pacifica
Source: PlantRegMap (part 5 of 18)

Genes with the motif in their promoter, continued:
Zpz_sc00175.1.g00500.1.sm.mk Zpz_sc00586.1.g00090.1.am.mk Zpz_sc00120.1.g00690.1.am.mk Zpz_sc00145.1.g00570.1.sm.mkhc Zpz_sc00765.1.g00150.1.sm.mk Zpz_sc00766.1.g00030.1.sm.mk Zpz_sc01596.1.g00140.1.am.mk Zpz_sc07669.1.g00010.1.am.mk Zpz_sc00772.1.g00220.1.am.mk Zpz_sc00010.1.g00410.1.es.mkhc Zpz_sc02312.1.g00060.1.am.mk Zpz_sc02857.1.g00040.1.sm.mk Zpz_sc00798.1.g00270.1.am.mk Zpz_sc00728.1.g00120.1.sm.mkhc Zpz_sc01713.1.g00130.1.am.mk Zpz_sc00548.1.g00010.1.sm.mkhc Zpz_sc00966.1.g00070.1.sm.mk Zpz_sc02921.1.g00010.1.am.mk Zpz_sc03245.1.g00040.1.sm.mkhc Zpz_sc00357.1.g00060.1.am.mk Zpz_sc02631.1.g00010.1.am.mk Zpz_sc00036.1.g00180.1.sm.mk Zpz_sc00429.1.g00310.1.sm.mk Zpz_sc03811.1.g00010.1.am.mk Zpz_sc01408.1.g00120.1.sm.mk
Zpz_sc00785.1.g00160.1.am.mk Zpz_sc03212.1.g00030.1.am.mk Zpz_sc00241.1.g00090.1.am.mk Zpz_sc00053.1.g00470.1.am.mkhc Zpz_sc02183.1.g00080.1.am.mk Zpz_sc01268.1.g00060.1.sm.mk Zpz_sc00117.1.g00240.1.sm.mk Zpz_sc01468.1.g00050.1.am.mk Zpz_sc06579.1.g00010.1.sm.mk Zpz_sc01960.1.g00010.1.sm.mkhc Zpz_sc02650.1.g00030.1.sm.mkhc Zpz_sc00109.1.g00650.1.am.mkhc Zpz_sc00223.1.g00320.1.am.mk Zpz_sc00115.1.g00110.1.am.mk Zpz_sc00158.1.g00320.1.am.mk Zpz_sc03475.1.g00040.1.sm.mkhc Zpz_sc01253.1.g00080.1.am.mk Zpz_sc06945.1.g00020.1.am.mk Zpz_sc00468.1.g00110.1.sm.mkhc Zpz_sc00389.1.g00370.1.sm.mkhc Zpz_sc00890.1.g00060.1.am.mk Zpz_sc06515.1.g00010.1.am.mk Zpz_sc02890.1.g00030.1.am.mk Zpz_sc00653.1.g00130.1.sm.mkhc Zpz_sc01524.1.g00010.1.am.mkhc
Zpz_sc05134.1.g00010.1.sm.mk Zpz_sc03137.1.g00050.1.am.mk Zpz_sc00029.1.g00430.1.am.mk Zpz_sc00175.1.g00160.1.am.mk Zpz_sc00060.1.g00140.1.am.mk Zpz_sc00201.1.g00010.1.sm.mk Zpz_sc02346.1.g00120.1.sm.mkhc Zpz_sc01331.1.g00030.1.am.mk Zpz_sc00890.1.g00030.1.sm.mkhc Zpz_sc02820.1.g00020.1.sm.mk Zpz_sc00458.1.g00120.1.am.mkhc Zpz_sc01115.1.g00150.1.am.mkhc Zpz_sc00109.1.g00070.1.am.mk Zpz_sc00001.1.g02190.1.am.mk Zpz_sc03237.1.g00020.1.am.mk Zpz_sc02254.1.g00130.1.am.mk Zpz_sc03819.1.g00040.1.am.mk Zpz_sc00324.1.g00240.1.sm.mk Zpz_sc00104.1.g00270.1.sm.mk Zpz_sc03227.1.g00020.1.am.mk Zpz_sc00237.1.g00370.1.am.mk Zpz_sc01056.1.g00160.1.sm.mkhc Zpz_sc01760.1.g00020.1.am.mk Zpz_sc06180.1.g00010.1.am.mkhc Zpz_sc00458.1.g00190.1.am.mk
Zpz_sc00254.1.g00200.1.am.mk Zpz_sc02478.1.g00030.1.es.mkhc Zpz_sc02347.1.g00030.1.sm.mkhc Zpz_sc00440.1.g00220.1.am.mk Zpz_sc04735.1.g00010.1.am.mkhc Zpz_sc06445.1.g00010.1.am.mk Zpz_sc00498.1.g00090.1.am.mk Zpz_sc00020.1.g00570.1.sm.mkhc Zpz_sc00341.1.g00180.1.sm.mkhc Zpz_sc03742.1.g00020.1.sm.mkhc Zpz_sc00764.1.g00200.1.am.mk Zpz_sc00034.1.g00350.1.am.mk Zpz_sc00134.1.g00740.1.am.mk Zpz_sc04609.1.g00020.1.am.mk Zpz_sc00237.1.g00020.1.sm.mkhc Zpz_sc01165.1.g00100.1.am.mk Zpz_sc00369.1.g00140.1.sm.mk Zpz_sc01701.1.g00020.1.am.mk Zpz_sc00826.1.g00140.1.am.mk Zpz_sc00205.1.g00090.1.am.mk Zpz_sc03229.1.g00020.1.am.mk Zpz_sc00064.1.g00410.1.sm.mkhc Zpz_sc00373.1.g00170.1.sm.mk Zpz_sc01127.1.g00130.1.am.mk Zpz_sc02635.1.g00090.1.sm.mk
Zpz_sc03410.1.g00030.1.am.mk Zpz_sc03317.1.g00060.1.am.mk Zpz_sc01216.1.g00150.1.am.mk Zpz_sc00349.1.g00210.1.am.mk Zpz_sc00255.1.g00140.1.am.mk Zpz_sc00316.1.g00390.1.am.mk Zpz_sc00608.1.g00180.1.sm.mk Zpz_sc01379.1.g00120.1.am.mkhc Zpz_sc01122.1.g00160.1.sm.mkhc Zpz_sc00278.1.g00040.1.sm.mkhc Zpz_sc02371.1.g00090.1.am.mk Zpz_sc00461.1.g00100.1.am.mk Zpz_sc04086.1.g00030.1.es.mkhc Zpz_sc02103.1.g00020.1.am.mk Zpz_sc00749.1.g00110.1.am.mk Zpz_sc00057.1.g00040.1.sm.mkhc Zpz_sc01289.1.g00100.1.am.mkhc Zpz_sc03346.1.g00040.1.am.mk Zpz_sc00730.1.g00100.1.am.mk Zpz_sc00076.1.g00020.1.am.mk Zpz_sc00316.1.g00090.1.am.mk Zpz_sc00286.1.g00460.1.sm.mkhc Zpz_sc03414.1.g00060.1.am.mk Zpz_sc00087.1.g00280.1.sm.mk Zpz_sc00994.1.g00140.1.am.mk
Zpz_sc03383.1.g00070.1.sm.mkhc Zpz_sc01073.1.g00140.1.sm.mkhc Zpz_sc02055.1.g00040.1.sm.mkhc Zpz_sc00034.1.g00480.1.am.mkhc Zpz_sc00160.1.g00230.1.am.mkhc Zpz_sc01713.1.g00050.1.am.mk Zpz_sc02125.1.g00150.1.am.mk Zpz_sc00172.1.g00030.1.sm.mkhc Zpz_sc02672.1.g00020.1.am.mk Zpz_sc00005.1.g00230.1.sm.mk Zpz_sc05181.1.g00020.1.am.mk Zpz_sc00443.1.g00210.1.sm.mk Zpz_sc05195.1.g00050.1.sm.mk Zpz_sc00942.1.g00170.1.am.mk Zpz_sc02083.1.g00140.1.am.mk Zpz_sc00013.1.g01450.1.sm.mkhc Zpz_sc00448.1.g00040.1.sm.mkhc Zpz_sc00618.1.g00010.1.sm.mk Zpz_sc01640.1.g00070.1.am.mk Zpz_sc00369.1.g00050.1.sm.mkhc Zpz_sc00977.1.g00090.1.am.mk Zpz_sc02777.1.g00060.1.sm.mkhc Zpz_sc01508.1.g00010.1.am.mk Zpz_sc00484.1.g00020.1.am.mk Zpz_sc01711.1.g00070.1.sm.mk
Zpz_sc02247.1.g00020.1.am.mk Zpz_sc01021.1.g00060.1.es.mkhc Zpz_sc01919.1.g00020.1.sm.mk Zpz_sc00818.1.g00170.1.sm.mkhc Zpz_sc03009.1.g00030.1.sm.mk Zpz_sc00372.1.g00260.1.sm.mkhc Zpz_sc01357.1.g00190.1.sm.mkhc Zpz_sc05499.1.g00010.1.am.mk Zpz_sc00589.1.g00130.1.sm.mkhc Zpz_sc00998.1.g00240.1.am.mk Zpz_sc01868.1.g00090.1.sm.mk Zpz_sc00524.1.g00060.1.sm.mk Zpz_sc01354.1.g00030.1.am.mk Zpz_sc01607.1.g00040.1.sm.mk Zpz_sc01827.1.g00140.1.am.mk Zpz_sc01548.1.g00110.1.am.mk Zpz_sc02688.1.g00020.1.sm.mkhc Zpz_sc00020.1.g00790.1.am.mk Zpz_sc00069.1.g00020.1.am.mkhc Zpz_sc03019.1.g00040.1.sm.mk Zpz_sc00858.1.g00190.1.am.mk Zpz_sc00970.1.g00130.1.sm.mkhc Zpz_sc00970.1.g00100.1.am.mkhc Zpz_sc01539.1.g00010.1.am.mk Zpz_sc00057.1.g00350.1.am.mk
Zpz_sc00155.1.g00310.1.am.mk Zpz_sc03827.1.g00040.1.sm.mkhc Zpz_sc00880.1.g00010.1.am.mk Zpz_sc00137.1.g00090.1.am.mk Zpz_sc02863.1.g00030.1.sm.mkhc Zpz_sc00157.1.g00260.1.am.mk Zpz_sc01001.1.g00110.1.am.mk Zpz_sc00353.1.g00070.1.sm.mkhc Zpz_sc00118.1.g00170.1.am.mk Zpz_sc00850.1.g00090.1.am.mk Zpz_sc02200.1.g00030.1.am.mk Zpz_sc00016.1.g00620.1.am.mk Zpz_sc00242.1.g00110.1.sm.mkhc Zpz_sc00597.1.g00110.1.am.mk Zpz_sc00269.1.g00300.1.am.mk Zpz_sc04347.1.g00030.1.am.mk Zpz_sc00775.1.g00070.1.sm.mkhc Zpz_sc00475.1.g00220.1.es.mkhc Zpz_sc00039.1.g00210.1.sm.mk Zpz_sc01800.1.g00010.1.sm.mk Zpz_sc04557.1.g00030.1.am.mk Zpz_sc03979.1.g00010.1.sm.mkhc Zpz_sc01342.1.g00080.1.sm.mk Zpz_sc01478.1.g00170.1.sm.mk Zpz_sc00768.1.g00140.1.am.mk
Zpz_sc05751.1.g00010.1.am.mk Zpz_sc00192.1.g00300.1.sm.mkhc Zpz_sc00886.1.g00080.1.sm.mkhc Zpz_sc04832.1.g00020.1.am.mkhc Zpz_sc00789.1.g00050.1.am.mk Zpz_sc00569.1.g00160.1.am.mk Zpz_sc00973.1.g00160.1.sm.mkhc Zpz_sc00220.1.g00070.1.am.mkhc Zpz_sc02188.1.g00050.1.sm.mkhc Zpz_sc01784.1.g00050.1.am.mk Zpz_sc00277.1.g00080.1.am.mk Zpz_sc01810.1.g00010.1.sm.mk Zpz_sc03554.1.g00050.1.am.mk Zpz_sc00192.1.g00250.1.sm.mkhc Zpz_sc00030.1.g00880.1.am.mk Zpz_sc03563.1.g00030.1.am.mkhc Zpz_sc00017.1.g00570.1.sm.mkhc Zpz_sc01103.1.g00110.1.sm.mkhc Zpz_sc00268.1.g00230.1.am.mkhc Zpz_sc02988.1.g00010.1.am.mk Zpz_sc00461.1.g00220.1.sm.mk Zpz_sc01254.1.g00170.1.am.mk Zpz_sc02160.1.g00070.1.am.mkhc Zpz_sc00104.1.g00310.1.sm.mkhc Zpz_sc00143.1.g00130.1.am.mk
Zpz_sc00740.1.g00110.1.sm.mk Zpz_sc00849.1.g00160.1.am.mk Zpz_sc01541.1.g00090.1.am.mk Zpz_sc03358.1.g00060.1.sm.mk Zpz_sc00127.1.g00620.1.sm.mkhc Zpz_sc00667.1.g00120.1.am.mk Zpz_sc00423.1.g00180.1.sm.mk Zpz_sc02776.1.g00030.1.am.mk Zpz_sc01034.1.g00160.1.am.mk Zpz_sc00060.1.g00830.1.sm.mkhc Zpz_sc00577.1.g00080.1.sm.mk Zpz_sc01702.1.g00080.1.am.mk Zpz_sc00990.1.g00140.1.sm.mkhc Zpz_sc01702.1.g00070.1.am.mk Zpz_sc00055.1.g00290.1.am.mk Zpz_sc00847.1.g00060.1.sm.mkhc Zpz_sc03242.1.g00050.1.am.mk Zpz_sc01797.1.g00080.1.am.mk Zpz_sc00586.1.g00300.1.sm.mkhc Zpz_sc03340.1.g00010.1.am.mk Zpz_sc01095.1.g00240.1.am.mk Zpz_sc01327.1.g00090.1.am.mk Zpz_sc04122.1.g00020.1.am.mk Zpz_sc06921.1.g00020.1.am.mk Zpz_sc01124.1.g00040.1.sm.mk
Zpz_sc01948.1.g00110.1.am.mk Zpz_sc00998.1.g00120.1.sm.mkhc Zpz_sc03912.1.g00010.1.am.mk Zpz_sc00216.1.g00110.1.am.mk Zpz_sc01373.1.g00120.1.am.mkhc Zpz_sc00070.1.g00180.1.sm.mk Zpz_sc00040.1.g00320.1.sm.mkhc Zpz_sc00008.1.g00910.1.am.mk Zpz_sc00303.1.g00080.1.am.mk Zpz_sc01045.1.g00170.1.am.mk Zpz_sc00113.1.g00120.1.sm.mk Zpz_sc05002.1.g00020.1.am.mk Zpz_sc01483.1.g00050.1.am.mkhc Zpz_sc00643.1.g00120.1.am.mk Zpz_sc00930.1.g00230.1.am.mk Zpz_sc00616.1.g00080.1.sm.mkhc Zpz_sc01388.1.g00070.1.am.mk Zpz_sc02827.1.g00070.1.sm.mk Zpz_sc03027.1.g00010.1.am.mk Zpz_sc03615.1.g00010.1.am.mk Zpz_sc00561.1.g00020.1.am.mk Zpz_sc01141.1.g00180.1.am.mk Zpz_sc00460.1.g00040.1.am.mk Zpz_sc04678.1.g00020.1.sm.mkhc Zpz_sc00550.1.g00350.1.am.mkhc
Zpz_sc00092.1.g00230.1.am.mk Zpz_sc00695.1.g00110.1.sm.mk Zpz_sc01193.1.g00020.1.am.mk Zpz_sc00877.1.g00100.1.sm.mkhc Zpz_sc02934.1.g00020.1.am.mk Zpz_sc02906.1.g00030.1.am.mk Zpz_sc01730.1.g00100.1.sm.mk Zpz_sc03617.1.g00040.1.am.mk Zpz_sc03155.1.g00040.1.am.mkhc Zpz_sc02913.1.g00050.1.sm.mkhc Zpz_sc00868.1.g00160.1.am.mk Zpz_sc01229.1.g00170.1.sm.mkhc Zpz_sc01648.1.g00060.1.am.mk Zpz_sc00576.1.g00120.1.am.mk Zpz_sc00140.1.g00210.1.sm.mkhc Zpz_sc04547.1.g00010.1.am.mk Zpz_sc01095.1.g00080.1.am.mk Zpz_sc00438.1.g00290.1.am.mk Zpz_sc06053.1.g00020.1.am.mk Zpz_sc01082.1.g00090.1.am.mk Zpz_sc00459.1.g00350.1.am.mk Zpz_sc00772.1.g00080.1.sm.mkhc Zpz_sc01448.1.g00100.1.am.mk Zpz_sc01082.1.g00080.1.sm.mkhc Zpz_sc01043.1.g00010.1.am.mk
Zpz_sc00617.1.g00070.1.es.mkhc Zpz_sc00010.1.g00470.1.sm.mk Zpz_sc00142.1.g00290.1.am.mk Zpz_sc01728.1.g00030.1.sm.mkhc Zpz_sc00350.1.g00040.1.am.mk Zpz_sc03683.1.g00020.1.am.mkhc Zpz_sc00007.1.g01860.1.am.mk Zpz_sc01530.1.g00030.1.am.mk Zpz_sc00071.1.g00100.1.am.mk Zpz_sc00174.1.g00400.1.sm.mkhc Zpz_sc00013.1.g01210.1.am.mk Zpz_sc02767.1.g00030.1.sm.mkhc Zpz_sc04391.1.g00030.1.am.mk Zpz_sc00621.1.g00070.1.sm.mkhc Zpz_sc01528.1.g00150.1.sm.mkhc Zpz_sc00038.1.g00100.1.am.mk Zpz_sc01533.1.g00120.1.am.mk Zpz_sc01901.1.g00080.1.am.mk Zpz_sc03286.1.g00020.1.am.mk Zpz_sc00306.1.g00050.1.sm.mk Zpz_sc00523.1.g00050.1.am.mkhc Zpz_sc02841.1.g00060.1.am.mk Zpz_sc00212.1.g00070.1.sm.mk Zpz_sc02117.1.g00030.1.am.mk Zpz_sc04514.1.g00010.1.am.mk
Zpz_sc01782.1.g00120.1.sm.mk Zpz_sc00160.1.g00120.1.sm.mkhc Zpz_sc02014.1.g00070.1.sm.mk Zpz_sc00777.1.g00010.1.sm.mk Zpz_sc00035.1.g00210.1.am.mkhc Zpz_sc00444.1.g00230.1.sm.mkhc Zpz_sc01668.1.g00070.1.sm.mk Zpz_sc01297.1.g00100.1.sm.mk Zpz_sc02422.1.g00020.1.sm.mkhc Zpz_sc01017.1.g00170.1.sm.mkhc Zpz_sc00323.1.g00100.1.sm.mk Zpz_sc01204.1.g00050.1.am.mk Zpz_sc01161.1.g00060.1.am.mk Zpz_sc00582.1.g00130.1.am.mkhc Zpz_sc00026.1.g00830.1.am.mk Zpz_sc00697.1.g00040.1.sm.mk Zpz_sc00148.1.g00680.1.sm.mk Zpz_sc01378.1.g00090.1.am.mkhc Zpz_sc00091.1.g00470.1.sm.mk Zpz_sc02139.1.g00030.1.am.mk Zpz_sc00002.1.g00790.1.sm.mk Zpz_sc00243.1.g00180.1.sm.mk Zpz_sc03326.1.g00050.1.sm.mk Zpz_sc03940.1.g00020.1.sm.mk Zpz_sc02116.1.g00150.1.am.mk
Zpz_sc01033.1.g00150.1.am.mk Zpz_sc01026.1.g00170.1.am.mk Zpz_sc01086.1.g00200.1.sm.mk Zpz_sc00004.1.g00800.1.am.mk Zpz_sc02987.1.g00070.1.am.mk Zpz_sc02424.1.g00060.1.am.mk Zpz_sc00442.1.g00090.1.sm.mkhc Zpz_sc03353.1.g00040.1.sm.mkhc Zpz_sc00675.1.g00190.1.sm.mkhc Zpz_sc00292.1.g00190.1.sm.mkhc Zpz_sc00369.1.g00090.1.am.mk Zpz_sc00035.1.g00600.1.sm.mk Zpz_sc00752.1.g00010.1.am.mk Zpz_sc00542.1.g00080.1.am.mk Zpz_sc02563.1.g00010.1.sm.mk Zpz_sc00163.1.g00130.1.am.mk Zpz_sc02067.1.g00040.1.am.mkhc Zpz_sc00011.1.g00150.1.sm.mkhc Zpz_sc00405.1.g00090.1.am.mk Zpz_sc03578.1.g00010.1.am.mk Zpz_sc03286.1.g00010.1.sm.mkhc Zpz_sc00073.1.g00030.1.am.mk Zpz_sc00040.1.g00080.1.sm.mk Zpz_sc01124.1.g00190.1.am.mk Zpz_sc00235.1.g00280.1.sm.mk
Zpz_sc00966.1.g00310.1.am.mk Zpz_sc02882.1.g00070.1.am.mk Zpz_sc00075.1.g00180.1.am.mk Zpz_sc00826.1.g00120.1.am.mk Zpz_sc01653.1.g00180.1.sm.mk Zpz_sc00100.1.g00010.1.am.mk Zpz_sc04689.1.g00010.1.sm.mkhc Zpz_sc09007.1.g00010.1.am.mk Zpz_sc01223.1.g00010.1.sm.mk Zpz_sc00499.1.g00130.1.sm.mkhc Zpz_sc04320.1.g00020.1.sm.mk Zpz_sc00607.1.g00030.1.sm.mkhc Zpz_sc02366.1.g00020.1.am.mkhc Zpz_sc00080.1.g00240.1.am.mk Zpz_sc01412.1.g00150.1.am.mk Zpz_sc00543.1.g00330.1.sm.mk Zpz_sc00001.1.g03010.1.sm.mkhc Zpz_sc00371.1.g00130.1.sm.mkhc Zpz_sc00671.1.g00100.1.am.mk Zpz_sc00005.1.g00540.1.am.mk Zpz_sc00386.1.g00150.1.am.mk Zpz_sc00036.1.g00530.1.sm.mk Zpz_sc01143.1.g00130.1.sm.mkhc Zpz_sc00640.1.g00070.1.am.mkhc Zpz_sc00663.1.g00100.1.am.mk
Zpz_sc00150.1.g00300.1.sm.mkhc Zpz_sc06393.1.g00010.1.sm.mk Zpz_sc01067.1.g00140.1.am.mk Zpz_sc01671.1.g00040.1.sm.mkhc Zpz_sc03809.1.g00060.1.am.mk Zpz_sc00108.1.g00280.1.es.mkhc Zpz_sc00979.1.g00090.1.sm.mk Zpz_sc01477.1.g00020.1.sm.mkhc Zpz_sc03917.1.g00010.1.am.mk Zpz_sc00679.1.g00130.1.am.mkhc Zpz_sc00157.1.g00560.1.sm.mkhc Zpz_sc00014.1.g00620.1.am.mk Zpz_sc01650.1.g00040.1.am.mk Zpz_sc02346.1.g00110.1.sm.mkhc Zpz_sc03901.1.g00010.1.sm.mk Zpz_sc00620.1.g00180.1.am.mk Zpz_sc00831.1.g00250.1.sm.mk Zpz_sc00117.1.g00400.1.sm.mk Zpz_sc00223.1.g00440.1.am.mk Zpz_sc01011.1.g00070.1.sm.mkhc Zpz_sc01035.1.g00070.1.am.mk Zpz_sc03028.1.g00060.1.am.mk Zpz_sc00016.1.g00920.1.am.mk Zpz_sc00452.1.g00220.1.sm.mk Zpz_sc02497.1.g00040.1.am.mk
Zpz_sc00223.1.g00060.1.am.mk Zpz_sc00990.1.g00240.1.sm.mk Zpz_sc00029.1.g00060.1.sm.mkhc Zpz_sc00566.1.g00040.1.am.mk Zpz_sc02138.1.g00020.1.am.mk Zpz_sc06916.1.g00010.1.am.mk Zpz_sc04466.1.g00010.1.sm.mk Zpz_sc01803.1.g00070.1.am.mk Zpz_sc01171.1.g00010.1.sm.mk Zpz_sc00194.1.g00410.1.sm.mkhc Zpz_sc00236.1.g00320.1.sm.mkhc Zpz_sc00680.1.g00140.1.am.mk Zpz_sc00143.1.g00490.1.sm.mkhc Zpz_sc03975.1.g00010.1.sm.mkhc Zpz_sc00223.1.g00260.1.am.mk Zpz_sc02186.1.g00020.1.am.mk Zpz_sc00007.1.g00990.1.am.mk Zpz_sc02287.1.g00070.1.sm.mk Zpz_sc00374.1.g00180.1.am.mk Zpz_sc00020.1.g00640.1.sm.mkhc Zpz_sc00167.1.g00310.1.sm.mkhc Zpz_sc03094.1.g00010.1.am.mk Zpz_sc03954.1.g00020.1.sm.mk Zpz_sc04534.1.g00030.1.am.mk Zpz_sc00769.1.g00030.1.am.mkhc
Zpz_sc00261.1.g00480.1.sm.mk Zpz_sc02362.1.g00150.1.sm.mkhc Zpz_sc01374.1.g00120.1.am.mk Zpz_sc00452.1.g00210.1.sm.mk Zpz_sc00576.1.g00070.1.am.mk Zpz_sc00181.1.g00160.1.am.mkhc Zpz_sc00475.1.g00320.1.sm.mk Zpz_sc00385.1.g00280.1.am.mk Zpz_sc00194.1.g00450.1.am.mk Zpz_sc01054.1.g00050.1.am.mkhc Zpz_sc02416.1.g00070.1.am.mkhc Zpz_sc00866.1.g00040.1.am.mk Zpz_sc00215.1.g00100.1.am.mk Zpz_sc00096.1.g00270.1.am.mk Zpz_sc01145.1.g00100.1.am.mk Zpz_sc01293.1.g00030.1.sm.mk Zpz_sc01433.1.g00140.1.sm.mk Zpz_sc00811.1.g00010.1.am.mk Zpz_sc00235.1.g00480.1.sm.mkhc Zpz_sc00035.1.g00170.1.am.mk Zpz_sc00425.1.g00370.1.sm.mkhc Zpz_sc02479.1.g00040.1.am.mk Zpz_sc01324.1.g00030.1.sm.mkhc Zpz_sc00476.1.g00160.1.sm.mk Zpz_sc00378.1.g00100.1.am.mk
Zpz_sc00050.1.g00540.1.sm.mkhc Zpz_sc03017.1.g00060.1.am.mk Zpz_sc00004.1.g00400.1.sm.mkhc Zpz_sc00945.1.g00180.1.am.mk Zpz_sc00373.1.g00390.1.am.mk Zpz_sc00214.1.g00120.1.sm.mkhc Zpz_sc00509.1.g00190.1.am.mk Zpz_sc00127.1.g00630.1.am.mkhc Zpz_sc01429.1.g00180.1.am.mkhc Zpz_sc02153.1.g00040.1.am.mk Zpz_sc01489.1.g00030.1.am.mk Zpz_sc00845.1.g00150.1.sm.mkhc Zpz_sc00167.1.g00010.1.am.mk Zpz_sc00083.1.g00220.1.am.mk Zpz_sc00020.1.g00190.1.am.mk Zpz_sc02530.1.g00010.1.am.mk Zpz_sc01987.1.g00050.1.am.mk Zpz_sc00277.1.g00270.1.sm.mk Zpz_sc00522.1.g00070.1.am.mk Zpz_sc00013.1.g01060.1.am.mk Zpz_sc09720.1.g00010.1.am.mk Zpz_sc04050.1.g00060.1.am.mkhc Zpz_sc00397.1.g00190.1.sm.mk Zpz_sc01149.1.g00030.1.sm.mkhc Zpz_sc00003.1.g01290.1.am.mkhc
Zpz_sc02651.1.g00010.1.am.mk Zpz_sc01506.1.g00070.1.am.mk Zpz_sc02041.1.g00130.1.sm.mk Zpz_sc00003.1.g01190.1.am.mk Zpz_sc00153.1.g00130.1.am.mk Zpz_sc06672.1.g00010.1.am.mk Zpz_sc00476.1.g00330.1.sm.mkhc Zpz_sc00477.1.g00140.1.am.mk Zpz_sc01687.1.g00040.1.sm.mk Zpz_sc00417.1.g00060.1.am.mk Zpz_sc01112.1.g00090.1.sm.mkhc Zpz_sc01821.1.g00110.1.sm.mkhc Zpz_sc03403.1.g00040.1.am.mk Zpz_sc00165.1.g00280.1.sm.mk Zpz_sc01178.1.g00120.1.sm.mkhc Zpz_sc00527.1.g00100.1.am.mkhc Zpz_sc00024.1.g00120.1.sm.mkhc Zpz_sc01548.1.g00090.1.am.mk Zpz_sc04336.1.g00040.1.am.mk Zpz_sc00220.1.g00130.1.am.mk Zpz_sc00017.1.g00970.1.sm.mk Zpz_sc00615.1.g00080.1.sm.mk Zpz_sc00518.1.g00120.1.am.mk Zpz_sc01947.1.g00020.1.am.mk Zpz_sc03874.1.g00060.1.am.mk
Zpz_sc02889.1.g00050.1.am.mk Zpz_sc00876.1.g00190.1.am.mk Zpz_sc01701.1.g00150.1.sm.mk Zpz_sc03997.1.g00070.1.am.mk Zpz_sc03594.1.g00020.1.sm.mkhc Zpz_sc01213.1.g00090.1.am.mk Zpz_sc02307.1.g00020.1.sm.mk Zpz_sc01589.1.g00050.1.am.mk Zpz_sc00395.1.g00210.1.am.mk Zpz_sc04219.1.g00010.1.am.mk Zpz_sc06631.1.g00010.1.am.mk Zpz_sc00243.1.g00260.1.sm.mkhc Zpz_sc02086.1.g00040.1.am.mk Zpz_sc00284.1.g00160.1.am.mk Zpz_sc01043.1.g00130.1.am.mk Zpz_sc00738.1.g00030.1.am.mk Zpz_sc00609.1.g00060.1.am.mk Zpz_sc01095.1.g00200.1.am.mkhc Zpz_sc04034.1.g00040.1.am.mkhc Zpz_sc00896.1.g00220.1.sm.mk Zpz_sc00761.1.g00200.1.am.mk Zpz_sc01637.1.g00170.1.sm.mkhc Zpz_sc00696.1.g00060.1.am.mk Zpz_sc01167.1.g00140.1.am.mk Zpz_sc00208.1.g00450.1.am.mk
Zpz_sc05650.1.g00010.1.am.mkhc Zpz_sc00099.1.g00340.1.am.mk Zpz_sc01372.1.g00070.1.sm.mkhc Zpz_sc00086.1.g00680.1.am.mk Zpz_sc05830.1.g00010.1.sm.mk Zpz_sc02818.1.g00070.1.am.mk Zpz_sc00033.1.g00150.1.am.mk Zpz_sc00764.1.g00050.1.sm.mk Zpz_sc00219.1.g00160.1.sm.mk Zpz_sc00036.1.g01000.1.am.mk Zpz_sc00811.1.g00120.1.sm.mk Zpz_sc00042.1.g00350.1.am.mk Zpz_sc00865.1.g00010.1.am.mk Zpz_sc00636.1.g00190.1.am.mk Zpz_sc00388.1.g00190.1.sm.mk Zpz_sc00802.1.g00180.1.sm.mk Zpz_sc00657.1.g00070.1.am.mk Zpz_sc00308.1.g00060.1.sm.mk Zpz_sc04386.1.g00050.1.am.mk Zpz_sc00798.1.g00040.1.am.mk Zpz_sc00253.1.g00190.1.am.mk Zpz_sc00545.1.g00100.1.am.mk Zpz_sc01307.1.g00180.1.am.mkhc Zpz_sc03274.1.g00020.1.am.mk Zpz_sc00622.1.g00240.1.sm.mkhc
Zpz_sc00529.1.g00350.1.am.mk Zpz_sc00997.1.g00050.1.am.mk Zpz_sc08418.1.g00010.1.am.mk Zpz_sc06783.1.g00020.1.sm.mk Zpz_sc04279.1.g00040.1.am.mk Zpz_sc00358.1.g00090.1.sm.mkhc Zpz_sc00491.1.g00240.1.am.mk Zpz_sc01857.1.g00160.1.am.mk Zpz_sc03958.1.g00020.1.am.mk Zpz_sc00282.1.g00360.1.sm.mkhc Zpz_sc02360.1.g00040.1.am.mk Zpz_sc03766.1.g00020.1.sm.mkhc Zpz_sc01748.1.g00030.1.sm.mk Zpz_sc04418.1.g00010.1.am.mkhc Zpz_sc00077.1.g00530.1.sm.mkhc Zpz_sc00961.1.g00040.1.sm.mkhc Zpz_sc00502.1.g00160.1.am.mk Zpz_sc01910.1.g00030.1.am.mk Zpz_sc02646.1.g00060.1.am.mk Zpz_sc02801.1.g00050.1.sm.mkhc Zpz_sc01633.1.g00070.1.am.mk Zpz_sc01966.1.g00090.1.am.mkhc Zpz_sc02583.1.g00070.1.am.mkhc Zpz_sc00921.1.g00080.1.am.mk Zpz_sc00291.1.g00140.1.am.mk
Zpz_sc00084.1.g00390.1.sm.mkhc Zpz_sc00030.1.g00570.1.am.mk Zpz_sc00044.1.g00260.1.am.mk Zpz_sc00712.1.g00220.1.sm.mkhc Zpz_sc03261.1.g00050.1.am.mk Zpz_sc00314.1.g00460.1.sm.mk Zpz_sc02765.1.g00030.1.sm.mkhc Zpz_sc02298.1.g00080.1.am.mk Zpz_sc00635.1.g00050.1.am.mk Zpz_sc03599.1.g00040.1.am.mk Zpz_sc00051.1.g00110.1.am.mk Zpz_sc02858.1.g00030.1.am.mk Zpz_sc03132.1.g00020.1.sm.mkhc Zpz_sc03103.1.g00050.1.sm.mk Zpz_sc00663.1.g00290.1.sm.mkhc Zpz_sc00324.1.g00010.1.am.mk Zpz_sc00187.1.g00630.1.am.mk Zpz_sc01087.1.g00130.1.am.mk Zpz_sc02302.1.g00110.1.es.mkhc Zpz_sc00457.1.g00080.1.sm.mk Zpz_sc00060.1.g00400.1.am.mk Zpz_sc00317.1.g00110.1.am.mkhc Zpz_sc00539.1.g00040.1.am.mk Zpz_sc00159.1.g00150.1.am.mkhc Zpz_sc03768.1.g00010.1.sm.mk
Zpz_sc02957.1.g00040.1.am.mk Zpz_sc02245.1.g00060.1.am.mk Zpz_sc00460.1.g00140.1.sm.mkhc Zpz_sc04242.1.g00040.1.sm.mk Zpz_sc04918.1.g00030.1.sm.mk Zpz_sc02454.1.g00050.1.am.mk Zpz_sc00814.1.g00150.1.sm.mkhc Zpz_sc04186.1.g00020.1.am.mk Zpz_sc06030.1.g00010.1.am.mk Zpz_sc00532.1.g00080.1.sm.mkhc Zpz_sc04954.1.g00030.1.sm.mk Zpz_sc01078.1.g00270.1.am.mk Zpz_sc00235.1.g00490.1.sm.mkhc Zpz_sc03208.1.g00040.1.am.mk Zpz_sc01391.1.g00070.1.am.mk Zpz_sc00407.1.g00240.1.am.mk Zpz_sc01282.1.g00110.1.sm.mk Zpz_sc01803.1.g00090.1.am.mk Zpz_sc02215.1.g00020.1.sm.mkhc Zpz_sc02084.1.g00120.1.am.mk Zpz_sc08200.1.g00010.1.am.mk Zpz_sc02242.1.g00180.1.sm.mk Zpz_sc00876.1.g00160.1.am.mk Zpz_sc01840.1.g00050.1.sm.mk Zpz_sc01374.1.g00090.1.am.mk
Zpz_sc03755.1.g00050.1.sm.mk Zpz_sc02258.1.g00150.1.sm.mk Zpz_sc05760.1.g00010.1.am.mk Zpz_sc01555.1.g00070.1.sm.mkhc Zpz_sc02693.1.g00080.1.am.mk Zpz_sc01904.1.g00010.1.sm.mk Zpz_sc06428.1.g00010.1.sm.mk Zpz_sc01511.1.g00190.1.am.mk Zpz_sc00237.1.g00540.1.am.mk Zpz_sc02837.1.g00070.1.sm.mkhc Zpz_sc00515.1.g00150.1.am.mk Zpz_sc00107.1.g00080.1.am.mk Zpz_sc00141.1.g00070.1.am.mk Zpz_sc00211.1.g00080.1.am.mk Zpz_sc03959.1.g00040.1.sm.mkhc Zpz_sc01293.1.g00090.1.sm.mk Zpz_sc00966.1.g00080.1.am.mk Zpz_sc00301.1.g00030.1.sm.mkhc Zpz_sc01963.1.g00110.1.am.mk Zpz_sc05502.1.g00010.1.am.mk Zpz_sc00118.1.g00020.1.am.mk Zpz_sc00497.1.g00280.1.sm.mk Zpz_sc04014.1.g00010.1.am.mk Zpz_sc01419.1.g00090.1.sm.mk Zpz_sc00848.1.g00040.1.am.mk
Zpz_sc02241.1.g00030.1.am.mk Zpz_sc00816.1.g00090.1.sm.mkhc Zpz_sc02424.1.g00010.1.am.mk Zpz_sc00079.1.g00230.1.sm.mk Zpz_sc02366.1.g00120.1.es.mkhc Zpz_sc00935.1.g00180.1.sm.mk Zpz_sc01900.1.g00060.1.am.mkhc Zpz_sc00856.1.g00280.1.sm.mkhc Zpz_sc00562.1.g00190.1.am.mkhc Zpz_sc00486.1.g00070.1.sm.mkhc Zpz_sc04301.1.g00010.1.am.mk Zpz_sc00420.1.g00180.1.sm.mk Zpz_sc00808.1.g00020.1.sm.mk Zpz_sc00013.1.g01220.1.sm.mk Zpz_sc01842.1.g00010.1.sm.mkhc Zpz_sc00222.1.g00120.1.sm.mkhc Zpz_sc00554.1.g00090.1.sm.mkhc Zpz_sc02346.1.g00100.1.am.mk Zpz_sc00150.1.g00280.1.am.mkhc Zpz_sc03424.1.g00030.1.sm.mkhc Zpz_sc00562.1.g00090.1.am.mk Zpz_sc00375.1.g00020.1.sm.mkhc Zpz_sc03660.1.g00050.1.sm.mk Zpz_sc06374.1.g00010.1.am.mk Zpz_sc00097.1.g00390.1.sm.mkhc
Zpz_sc01126.1.g00110.1.sm.mk Zpz_sc04030.1.g00030.1.am.mk Zpz_sc01189.1.g00100.1.sm.mkhc Zpz_sc03026.1.g00020.1.am.mk Zpz_sc00739.1.g00170.1.am.mk Zpz_sc00117.1.g00200.1.am.mk Zpz_sc00001.1.g01640.1.am.mk Zpz_sc00721.1.g00280.1.sm.mkhc Zpz_sc00693.1.g00100.1.am.mk Zpz_sc00180.1.g00010.1.am.mk Zpz_sc01340.1.g00010.1.am.mk Zpz_sc00287.1.g00180.1.es.mkhc Zpz_sc00564.1.g00340.1.sm.mk Zpz_sc03777.1.g00020.1.sm.mk Zpz_sc00704.1.g00020.1.am.mk Zpz_sc02182.1.g00010.1.sm.mkhc Zpz_sc00039.1.g00110.1.sm.mkhc Zpz_sc01227.1.g00070.1.sm.mkhc Zpz_sc00597.1.g00170.1.am.mk Zpz_sc00079.1.g00520.1.am.mk Zpz_sc00072.1.g00400.1.am.mkhc Zpz_sc00490.1.g00070.1.am.mk Zpz_sc02126.1.g00050.1.sm.mkhc Zpz_sc01042.1.g00200.1.sm.mkhc Zpz_sc00122.1.g00100.1.sm.mk
Zpz_sc00629.1.g00020.1.sm.mk Zpz_sc04501.1.g00040.1.am.mk Zpz_sc00511.1.g00300.1.sm.mk Zpz_sc02047.1.g00060.1.sm.mk Zpz_sc00811.1.g00290.1.am.mk Zpz_sc00420.1.g00120.1.am.mk Zpz_sc00657.1.g00390.1.am.mk Zpz_sc00827.1.g00030.1.sm.mk Zpz_sc00863.1.g00080.1.sm.mk Zpz_sc00315.1.g00270.1.sm.mkhc Zpz_sc00002.1.g01100.1.sm.mkhc Zpz_sc02508.1.g00050.1.sm.mkhc Zpz_sc00643.1.g00060.1.sm.mkhc Zpz_sc00084.1.g00090.1.sm.mk Zpz_sc02584.1.g00090.1.sm.mk Zpz_sc06466.1.g00010.1.am.mk Zpz_sc01821.1.g00020.1.am.mk Zpz_sc01049.1.g00010.1.sm.mk Zpz_sc00269.1.g00230.1.am.mk Zpz_sc00005.1.g00410.1.am.mk Zpz_sc01280.1.g00130.1.sm.mk Zpz_sc03833.1.g00030.1.am.mk Zpz_sc04918.1.g00010.1.am.mk Zpz_sc00273.1.g00030.1.am.mk Zpz_sc00939.1.g00200.1.sm.mkhc
Zpz_sc00062.1.g00680.1.sm.mkhc Zpz_sc03337.1.g00010.1.sm.mkhc Zpz_sc00485.1.g00150.1.sm.mkhc Zpz_sc00687.1.g00060.1.sm.mkhc Zpz_sc00797.1.g00130.1.sm.mk Zpz_sc00001.1.g02210.1.am.mk Zpz_sc00517.1.g00020.1.am.mk Zpz_sc00109.1.g00120.1.es.mkhc Zpz_sc00226.1.g00120.1.sm.mk Zpz_sc00480.1.g00040.1.sm.mk Zpz_sc00433.1.g00280.1.sm.mkhc Zpz_sc00129.1.g00050.1.am.mk Zpz_sc00879.1.g00150.1.am.mk Zpz_sc00096.1.g00210.1.sm.mk Zpz_sc00750.1.g00060.1.sm.mk Zpz_sc00213.1.g00300.1.am.mkhc Zpz_sc02349.1.g00010.1.am.mk Zpz_sc01183.1.g00030.1.sm.mk Zpz_sc00096.1.g00520.1.sm.mk Zpz_sc00120.1.g00050.1.am.mk Zpz_sc00966.1.g00230.1.am.mk Zpz_sc00031.1.g00470.1.am.mk Zpz_sc05500.1.g00010.1.sm.mkhc Zpz_sc02013.1.g00160.1.am.mkhc Zpz_sc00047.1.g00590.1.am.mk
Zpz_sc00564.1.g00240.1.sm.mkhc Zpz_sc02649.1.g00020.1.sm.mkhc Zpz_sc00103.1.g00490.1.sm.mk Zpz_sc02649.1.g00070.1.sm.mk Zpz_sc01163.1.g00190.1.am.mkhc Zpz_sc00569.1.g00020.1.sm.mkhc Zpz_sc00621.1.g00210.1.am.mk Zpz_sc00740.1.g00190.1.es.mkhc Zpz_sc02752.1.g00100.1.am.mk Zpz_sc00377.1.g00050.1.sm.mkhc Zpz_sc00001.1.g00180.1.sm.mkhc Zpz_sc00923.1.g00070.1.am.mk Zpz_sc00022.1.g00310.1.sm.mkhc Zpz_sc00027.1.g00510.1.sm.mkhc Zpz_sc00459.1.g00040.1.sm.mkhc Zpz_sc01912.1.g00070.1.sm.mkhc Zpz_sc00863.1.g00030.1.sm.mkhc Zpz_sc00283.1.g00320.1.am.mk Zpz_sc01922.1.g00060.1.am.mk Zpz_sc00074.1.g00640.1.sm.mk Zpz_sc02003.1.g00140.1.sm.mk Zpz_sc01051.1.g00050.1.am.mkhc Zpz_sc03864.1.g00050.1.sm.mkhc Zpz_sc01936.1.g00050.1.am.mkhc Zpz_sc00267.1.g00140.1.am.mk
Zpz_sc00061.1.g00160.1.sm.mkhc Zpz_sc03851.1.g00040.1.sm.mk Zpz_sc00301.1.g00290.1.sm.mk Zpz_sc02674.1.g00070.1.am.mkhc Zpz_sc00069.1.g00050.1.sm.mkhc Zpz_sc00236.1.g00040.1.sm.mk Zpz_sc09480.1.g00010.1.am.mk Zpz_sc00415.1.g00050.1.am.mk Zpz_sc00311.1.g00330.1.am.mk Zpz_sc00209.1.g00100.1.am.mk Zpz_sc00060.1.g00730.1.es.mkhc Zpz_sc00460.1.g00070.1.am.mk Zpz_sc03226.1.g00010.1.am.mk Zpz_sc04189.1.g00020.1.sm.mkhc Zpz_sc00638.1.g00070.1.am.mkhc Zpz_sc00501.1.g00340.1.am.mk Zpz_sc00018.1.g00830.1.am.mk Zpz_sc00002.1.g00050.1.am.mk Zpz_sc00096.1.g00540.1.am.mkhc Zpz_sc00378.1.g00220.1.am.mk Zpz_sc02876.1.g00030.1.am.mk Zpz_sc03333.1.g00070.1.sm.mkhc Zpz_sc00516.1.g00090.1.sm.mkhc Zpz_sc00738.1.g00060.1.sm.mkhc Zpz_sc00258.1.g00200.1.am.mk
Zpz_sc00538.1.g00090.1.am.mk Zpz_sc00072.1.g00370.1.am.mk Zpz_sc02258.1.g00010.1.am.mk Zpz_sc03378.1.g00030.1.am.mk Zpz_sc00531.1.g00010.1.sm.mk Zpz_sc00769.1.g00220.1.sm.mkhc Zpz_sc00373.1.g00340.1.sm.mkhc Zpz_sc00077.1.g00720.1.am.mkhc Zpz_sc02479.1.g00100.1.sm.mkhc Zpz_sc01256.1.g00140.1.sm.mkhc Zpz_sc01106.1.g00060.1.am.mk Zpz_sc00020.1.g00360.1.sm.mkhc Zpz_sc00127.1.g00340.1.am.mk Zpz_sc00540.1.g00130.1.sm.mkhc Zpz_sc00781.1.g00080.1.am.mk Zpz_sc01325.1.g00160.1.am.mk Zpz_sc00547.1.g00040.1.am.mk Zpz_sc00061.1.g00180.1.sm.mk Zpz_sc01370.1.g00100.1.sm.mk Zpz_sc00159.1.g00040.1.sm.mk Zpz_sc00181.1.g00430.1.sm.mk Zpz_sc02085.1.g00040.1.am.mk Zpz_sc00086.1.g00340.1.am.mk Zpz_sc00169.1.g00540.1.am.mkhc Zpz_sc01917.1.g00010.1.sm.mk
Zpz_sc02107.1.g00020.1.am.mk Zpz_sc01099.1.g00070.1.sm.mkhc Zpz_sc00903.1.g00110.1.am.mk Zpz_sc04018.1.g00020.1.am.mk Zpz_sc00026.1.g00210.1.sm.mk Zpz_sc00890.1.g00180.1.am.mk Zpz_sc00435.1.g00440.1.sm.mk Zpz_sc03031.1.g00060.1.sm.mkhc Zpz_sc00638.1.g00090.1.am.mk Zpz_sc00023.1.g00200.1.am.mk Zpz_sc02838.1.g00010.1.am.mk Zpz_sc00046.1.g00800.1.am.mkhc Zpz_sc01128.1.g00270.1.sm.mkhc Zpz_sc00532.1.g00070.1.am.mk Zpz_sc01992.1.g00070.1.am.mk Zpz_sc02213.1.g00020.1.sm.mkhc Zpz_sc01304.1.g00070.1.sm.mkhc Zpz_sc04005.1.g00010.1.am.mk Zpz_sc06283.1.g00010.1.am.mk Zpz_sc01266.1.g00080.1.sm.mk Zpz_sc00899.1.g00120.1.am.mk Zpz_sc00394.1.g00110.1.sm.mkhc Zpz_sc02012.1.g00040.1.sm.mk Zpz_sc00998.1.g00030.1.am.mk Zpz_sc02941.1.g00050.1.sm.mk

Regulon: Zpz_sc02013.1.g00150.1.sm.mkhc targets
